Pathway: Pyrimidine metabolism - Metamycoplasma hominis ATCC 23114
KEGG pathway mho00240
Organism: Metamycoplasma hominis ATCC 23114 (Prokaryotes > Bacteria > Mycoplasmatota > Metamycoplasma)
The steps and any description are KEGG's general ones. This genome's genes are matched to them by orthology.
Class: Metabolism > Nucleotide metabolism

Reactions
- dTMP => dTDP. ATP + dTMP <=> ADP + dTDP (R02094, EC 2.7.4.9). Catalysed by dTMP kinase: tmk (MHO_0980).
- UMP <=> UDP. ATP + UMP <=> ADP + UDP (R00158, EC 2.7.4.22). Catalysed by uridylate kinase: pyrH (MHO_4600).
- Uracil => UMP. UMP + Diphosphate <=> Uracil + 5-Phospho-alpha-D-ribose 1-diphosphate (R00966, EC 2.4.2.9). Catalysed by uracil phosphoribosyltransferase: upp (MHO_3320).
- Uridine <=> Uracil. Uridine + Orthophosphate <=> Uracil + alpha-D-Ribose 1-phosphate (R01876, EC 2.4.2.2). Catalysed by pyrimidine-nucleoside phosphorylase: deoA (MHO_3340).
- dUMP => dUDP. ATP + dUMP <=> ADP + dUDP (R02098, EC 2.7.4.9). Catalysed by dTMP kinase: tmk.
- Deoxyuridine => dUMP. ATP + Deoxyuridine <=> ADP + dUMP (R02099, EC 2.7.1.21). Catalysed by thymidine kinase: tdk (MHO_0550).
- Deoxyuridine <=> Uracil. Deoxyuridine + Orthophosphate <=> Uracil + 2-Deoxy-D-ribose 1-phosphate (R02484, EC 2.4.2.2). Catalysed by pyrimidine-nucleoside phosphorylase: deoA.
- Thymidine => dTMP. ATP + Thymidine <=> ADP + dTMP (R01567, EC 2.7.1.21). Catalysed by thymidine kinase: tdk.
- Thymidine <=> Thymine + 2-Deoxy-D-ribose 1-phosphate. Thymidine + Orthophosphate <=> Thymine + 2-Deoxy-D-ribose 1-phosphate (R01570, EC 2.4.2.2). Catalysed by pyrimidine-nucleoside phosphorylase: deoA.
- Cytosine <=> Cytidine. Cytidine + Orthophosphate <=> Cytosine + alpha-D-Ribose 1-phosphate (R02296, EC 2.4.2.2). Catalysed by pyrimidine-nucleoside phosphorylase: deoA.
- CMP <=> CDP. ATP + CMP <=> ADP + CDP (R00512, EC 2.7.4.25). Catalysed by CMP/dCMP kinase: cmk (MHO_1670).
- dCMP => dUMP. dCMP + H2O <=> dUMP + Ammonia (R01663, EC 3.5.4.12). Catalysed by dCMP deaminase: MHO_1500.
- dCMP <=> dCDP. ATP + dCMP <=> ADP + dCDP (R01665, EC 2.7.4.25). Catalysed by CMP/dCMP kinase: cmk.
- Deoxycytidine => Deoxyuridine. Deoxycytidine + H2O <=> Deoxyuridine + Ammonia (R02485, EC 3.5.4.5). Catalysed by cytidine deaminase: cdd (MHO_2580).
- Cytidine => Uridine. Cytidine + H2O <=> Uridine + Ammonia (R01878, EC 3.5.4.5). Catalysed by cytidine deaminase: cdd.
- P1,P4-Bis(5'-uridyl) tetraphosphate => UTP. P1,P4-Bis(5'-uridyl) tetraphosphate + H2O <=> UTP + UMP (R00969, EC 3.6.1.17). Catalysed by bis(5'-nucleosidyl)-tetraphosphatase: MHO_0930.
- 2',3'-Cyclic UMP => 3'-UMP. 2',3'-Cyclic UMP + H2O <=> 3'-UMP (R03538, EC 3.1.4.16). Catalysed by 2',3'-cyclic-nucleotide 2'-phosphodiesterase: MHO_1200.
- 2',3'-Cyclic CMP => 3'-CMP. 2',3'-Cyclic CMP + H2O <=> 3'-CMP (R03929, EC 3.1.4.16). Catalysed by 2',3'-cyclic-nucleotide 2'-phosphodiesterase: MHO_1200.
